L-tryptophan biosynthesis in Enterocloster clostridioformis
Subsystem of YL32 (AGStecher/OMM12-Resource), a genome-scale metabolic model of Enterocloster clostridioformis. It holds 4 reactions and 4 genes.

reaction | equation | compartment | EC | gene rule | PMID
rxn00791_c0: N-(5-Phospho-D-ribosyl)anthranilate:pyrophosphate phosphoribosyl-transferase | PRPP + Anthranilate -> PPi + H+ + N-5-phosphoribosyl-anthranilate | cytosol | 2.4.2.18 | QQQ98420_1 | -
rxn02507_c0: 1-(2-Carboxyphenylamino)-1-deoxy-D-ribulose-5-phosphate carboxy-lyase(cyclizing) | H+ + 1-(2-carboxyphenylamino)-1-deoxyribulose 5-phosphate -> H2O + CO2 + Indoleglycerol phosphate | cytosol | 4.1.1.48 | QQQ98421_1 | -
rxn01682_c0: (1S,2R)-1-C-(indol-3-yl)glycerol 3-phosphate D-glyceraldehyde-3-phosphate-lyase | Indoleglycerol phosphate <-> indol + Glyceraldehyde3-phosphate | cytosol | 4.2.1.20 | QQQ98423_1 and QQQ98424_1 | -
rxn00474_c0: L-serine hydro-lyase (adding indole; L-tryptophan-forming) | L-Serine + indol -> H2O + L-Tryptophan | cytosol | 4.2.1.20 | QQQ98423_1 and QQQ98424_1 | -

Genes: QQQ98423_1, QQQ98424_1, QQQ98420_1, QQQ98421_1